Pathway: Exopolysaccharide biosynthesis - Labrys sp. KNU-23
KEGG pathway lne00543
Organism: Labrys sp. KNU-23 (Prokaryotes > Bacteria > Alphaproteobacteria > Labrys)
Derived from the reference map by orthology, which does not show that the pathway is active here.
Class: Metabolism > Glycan biosynthesis and metabolism

Extracellular polysaccharides or exopolysaccharides (EPS) are diverse macromolecules synthesized by microorganisms and secreted into the surrounding environment. Major parts of biofilms for bacterial communities are formed by exopolysaccharides, such as colonic acid, alginate, Psl polysaccharide, poly-N-acetyl-glucosamine and vibrio polysaccharide. Other examples of EPSs include amylovoran and stewartan in plant-pathogenic bacteria, as well as industrially used xanthan.

Genes
FZC33_21710: glycosyltransferase [K21001]
cysE (FZC33_32340): serine O-acetyltransferase [K00640; EC 2.3.1.30]
FZC33_21155: serine acetyltransferase [K00640; EC 2.3.1.30]
cysE (FZC33_30550): serine O-acetyltransferase [K00640; EC 2.3.1.30]
FZC33_11715: sugar transferase [K16566]
